salidroside biosynthesis

Organism: Zea mays CML103
Source: MaizeGDB_E2P2_CML103 E2P2 pathway table (computationally predicted pathway/genome database)

Steps:
1. L-tyrosine + H+ => tyramine + CO2 (EC 4.1.1.28, 4.1.1.25; TYROSINE-DECARBOXYLASE-RXN)
   enzyme: aromatic-L-amino-acid decarboxylase, encoded by Zm00021ab006860, Zm00021ab006870, Zm00021ab006910, Zm00021ab049250, Zm00021ab297100
2. tyramine + dioxygen + H2O => (4-hydroxyphenyl)acetaldehyde + ammonium + hydrogen peroxide (EC 1.4.3.4; RXN-5821)
   no enzyme is linked to this step in the database
3. H+ + (4-hydroxyphenyl)acetaldehyde + NADH => 4-tyrosol + NAD+ (EC 1.1.1.1; RXN3O-4113)
   enzyme: alcohol dehydrogenase, encoded by Zm00021ab007260, Zm00021ab007270, Zm00021ab026710, Zm00021ab026720, Zm00021ab057100, Zm00021ab170450, Zm00021ab187950, Zm00021ab262580
4. 4-tyrosol + UDP-α-D-glucose => salidroside + UDP + H+ (RXN-12370)
   no enzyme is linked to this step in the database

Genes (13): Zm00021ab006860, Zm00021ab006870, Zm00021ab006910, Zm00021ab049250, Zm00021ab297100, Zm00021ab007260, Zm00021ab007270, Zm00021ab026710, Zm00021ab026720, Zm00021ab057100, Zm00021ab170450, Zm00021ab187950, Zm00021ab262580

Identifier: PWY-6802
Pathway class: Secondary Metabolite Biosynthesis
Evidence in the reference record: computational

Summary (from the reference record of this pathway):
salidroside is an important pharmaceutical compound isolated from Rhodiola species. These species are mainly found in alpine regions of Asia and Scandinavia. salidroside is an adaptogen with medicinal properties such as anti-fatigue, anti-senescence and anti-radiation effects. Natural habitats are limiting for its continuous supply and the cultivation of this plant requires 4-5 years, therefore, alternate ways to produce salidroside have been explored using in vitro studies. salidroside is a phenylethanoid glycoside and is derived from phenylalanine or L-tyrosine. Over expression of PAL gene did not increase salidroside production as shown in this study [PMID 18426479]. salidroside production, using Rhodiola sachalinensis hairy roots induced by Agrobacterium rhizogenes gave promising yields. The optimal concentration of the precursors; tyrosol, phenylalanine and L-tyrosine along with elicitor concentration was established in this study [PMID 17329834]. salidroside is mainly found in the roots. The glycosylation of tyrosol is the final step of the biosynthesis of salidroside, the glycosyltransferases responsible for salidroside biosynthesis have been isolated [PMID 21497865] and [PMID 17333022]. The biosynthesis of tyrosol was worked out latter; its precursor was thought to be tyramine, which is synthesized from L-tyrosine. The isolation and over expression of a tyrosine decarboxylase resulted in the increase in tyrosol and salidroside production, indicating its role in the biosynthesis of salidroside [PMID 21538102]. Further, in this study [PMID 15227984] it has been shown that red light promotes salidroside production but decreases the plant biomass.
